One subsystem of Path2Models BMID000000140639, a genome-scale metabolic model of Entamoeba dispar (strain ATCC PRA-260 / SAW760): 4 reactions and 3 genes.
The model assigns no subsystems; reactions are grouped by the KEGG pathway of their KEGG reaction, so a group may be only a fragment of its pathway. Arrows are two-way because the pipeline did not curate directions.

reaction | equation | compartment | EC | gene rule | PMID
Hydrogen selenide:NADP+ oxidoreductase | 2 H(+) + 3 H2O + 3 NADP(+) + hydrogen selenide <-> 5 H(+) + selenous acid + 3 NADPH | intracellular | 1.8.1.2, 1.8.1.9 | EDI_306150 | -
ATP:selenate adenylyltransferase | 2 H(+) + selenic acid + ATP <-> 2 H(+) + diphosphate(3-) + adenosine 5'-phosphoselenate | intracellular | 2.7.7.4 | EDI_242810 | -
Selenomethionine:tRNAMet ligase (AMP-forming) | diphosphate(3-) + AMP + Sem-tRNA(Met) <-> L-selenomethionine + ATP + tRNA(Met) | intracellular | 6.1.1.10 | EDI_141460 | -
methaneselenol:NADP+ oxidoreductase | 2 H2O + 2 NADP(+) + methylselenol <-> 2 H(+) + Methylselenic acid + 2 NADPH | intracellular | 1.8.1.9 | EDI_306150 | -

Genes: EDI_306150, EDI_141460, EDI_242810

Subsystem: Selenocompound metabolism